Pathway: Base excision repair - Desulfonema limicola
KEGG pathway dli03410
Organism: Desulfonema limicola (Prokaryotes > Bacteria > Thermodesulfobacteriota > Desulfonema)
The steps and any description are KEGG's general ones. This genome's genes are matched to them by orthology.
Class: Genetic Information Processing > Replication and repair

Base excision repair (BER) is the predominant DNA damage repair pathway for the processing of small base lesions, derived from oxidation and alkylation damages. BER is normally defined as DNA repair initiated by lesion-specific DNA glycosylases and completed by either of the two sub-pathways: short-patch BER where only one nucleotide is replaced and long-patch BER where 2-13 nucleotides are replaced. Each sub-pathway of BER relies on the formation of protein complexes that assemble at the site of the DNA lesion and facilitate repair in a coordinated fashion. This process of complex formation appears to provide an increase in specificity and efficiency to the BER pathway, thereby facilitating the maintenance of genome integrity by preventing the accumulation of highly toxic repair intermediates.

Genes:
* dnl_46970: Putative endonuclease III, Nth-like [K10773; EC 3.2.2.-, 4.2.99.18]
* dnl_19590: Adenine DNA glycosylase domain-containing protein, MutY-like [K03575; EC 3.2.2.31]
* dnl_25820: Uracil DNA glycolyase superfamily protein [K21929; EC 3.2.2.27]
* exoA (dnl_17780): Exodeoxyribonuclease [K01142; EC 3.1.11.2]
* polA (dnl_25880): DNA polymerase I [K02335; EC 2.7.7.7]
* dnl_40890: Uncharacterized protein [K07462; EC 3.1.-.-]
* ligA2 (dnl_54470): DNA ligase [K01972; EC 6.5.1.2]
* ligA1 (dnl_12610): DNA ligase [K01972; EC 6.5.1.2]
